Glycosylphosphatidylinositol-anchor biosynthesis in Aythya fuligula

Class: Glycolipid biosynthesis. Proteins placed by automatic annotation (unreviewed entries).

Member: N-acetylglucosaminylphosphatidylinositol deacetylase (EC 3.5.1.89). Genes: PIGL (A0A6J3E5D4)
  a 6-(N-acetyl-alpha-D-glucosaminyl)-1-(1,2-diacyl-sn-glycero-3-phospho)-1D-myo-inositol + H2O = a 6-(alpha-D-glucosaminyl)-1-(1,2-diacyl-sn-glycero-3-phospho)-1D-myo-inositol + acetate [RHEA:11660]
Member: phosphatidylinositol N-acetylglucosaminyltransferase (EC 2.4.1.198). Genes: PIGA (A0A6J3EPV9)
  a 1,2-diacyl-sn-glycero-3-phospho-(1D-myo-inositol) + UDP-N-acetyl-alpha-D-glucosamine = a 6-(N-acetyl-alpha-D-glucosaminyl)-1-(1,2-diacyl-sn-glycero-3-phospho)-1D-myo-inositol + UDP + H(+) [RHEA:14789]
Other members. Genes: PIGN (A0A6J3CNI7), PIGF (A0A6J3CPA8), PIGM (A0A6J3CRS8), PIGH (A0A6J3D0D3), PIGC (A0A6J3DG20), PIGK (A0A6J3DGJ8), PIGX (A0A6J3DIS2), PIGP (A0A6J3DNJ1), PIGU (A0A6J3DWT9), PIGS (A0A6J3E0X7), PIGW (A0A6J3E3J4), PIGV (A0A6J3E3J8), PIGG (A0A6J3EE77), PIGO (A0A6J3EFJ6)
